# Protein modification > phosphorylation > protein serine/threonine phosphatase superfamily > PPP Fe-Zn-dependent phosphatase families > PP4-class phosphatase complex > regulatory component PP4R2L

Organism: Fragaria vesca
Source: MapMan bin assignment (PLAZA 5.0)

Genes assigned to this bin (1):
- FvH4_7g33790

Identifier: 18.4.25.1.3.2
Parent bin: Protein modification > phosphorylation > protein serine/threonine phosphatase superfamily > PPP Fe-Zn-dependent phosphatase families > PP4-class phosphatase complex
